Purine catabolism

Organism: Mus musculus
Source: Reactome R-MMU-74259; GO: purine nucleotide catabolic process (GO:0006195)

Inferred computationally, by protein orthology, from the curated human pathway; names of forms and residue numbers follow that pathway's proteins.

References, PMID: 4620886

Parent pathway: Nucleotide catabolism
Sub-pathways:
- Phosphate bond hydrolysis by NUDT proteins

Steps, following the curated links (steps without a link are placed after those that make their inputs):

(1) IMP + H2O => inosine + phosphate
Reaction: H2O + (d)GMP, (d)IMP → Gu-Rib, dG, Ino, dI + Pi
Takes place in: cytosol
Catalysed by: NT5C2 tetramer, 5'-nucleotidase activity (EC 3.1.3.5)
Where:
  (d)GMP, (d)IMP = any of GMP, dGMP, IMP, dIMP(2-)
  GMP = guanosine 5'-monophosphate(2-)
  dGMP = 2'-deoxyguanosine 5'-monophosphate(2-)
  dIMP(2-) = 2'-deoxyinosine 5'-phosphate(2-)
  Gu-Rib, dG, Ino, dI = any of Gua-Rib, dG, Ino, dI
  Gua-Rib = guanosine
  dG = 2'-deoxyguanosine
  Ino = inosine
  dI = 2'-deoxyinosine
  NT5C2 tetramer = complex of 4 Mg2+, 4 NT5C2
References, PMID: 11083867, 12947102, 17405878, 10766785, 2848805
Follows, from another pathway: FAICAR => IMP + H2O (in Purine ribonucleoside monophosphate biosynthesis); XMP + L-Glutamine + ATP + H2O => GMP + L-Glutamate + AMP + pyrophosphate (in Purine ribonucleoside monophosphate biosynthesis); AMP + H2O => IMP + NH4+ (AMPD) (in Purine salvage); guanine or hypoxanthine + PRPP => GMP or IMP + PPi (HPRT1) (in Purine salvage)
Next: step 2

(2) guanosine + phosphate => alpha-D-ribose 1-phosphate + guanine
Reaction: G, dG + Pi → Gua + R1P, dRibP
Takes place in: cytosol
Catalysed by: PNP trimer, purine-nucleoside phosphorylase activity (EC 2.4.2.1)
Where:
  G, dG = any of Gua-Rib, dG
  Gua = guanine
  R1P, dRibP = any of R1P, dRibP
  R1P = alpha-D-ribose 1-phosphate(2-)
  dRibP = 2-deoxy-D-ribofuranose 1-phosphate(2-)
  PNP trimer = complex of 3 Homologues of PNP
  Homologues of PNP = any of PNP, PNP (Pnp2)
References, PMID: 3029074, 6771276, 2104852
Next: step 4

(3) DNPH1 hydrolyses dGMP
Reaction: dGMP + H2O → Gua + 2DORP
Takes place in: cytosol
Catalysed by: DNPH1, 5-hydroxymethyl-dUMP N-hydrolase activity (EC 3.2.2)
Where:
  2DORP = 2-deoxy-D-ribofuranose 5-phosphate(2-)
References, PMID: 24260472, 25108359, 17234634
Next: step 4

(4) Guanine + H2O => Xanthine + NH4+
Reaction: H+ + Gua + H2O → XAN + NH4+
Takes place in: cytosol
Catalysed by: GDA dimer, guanine deaminase activity (EC 3.5.4.3)
Where:
  XAN = 9H-xanthine
  GDA dimer = complex of 2 Zn2+, 2 GDA
References, PMID: 10075721, 19470646
Next: step 7, step 9

(5) inosine + phosphate => alpha-D-ribose 1-phosphate + hypoxanthine
Reaction: Ino, dI + Pi → hypoxanthine + R1P, dRibP
Takes place in: cytosol
Catalysed by: PNP trimer, purine-nucleoside phosphorylase activity (EC 2.4.2.1)
Where:
  Ino, dI = any of Ino, dI
References, PMID: 3029074, 6771276, 2104852
Follows, from another pathway: adenosine + H2O + H(+) => inosine + NH4(+) (in Purine salvage)
Next: step 6, step 8

(6) XDH dehydrogenates hypoxanthine to form xanthine
Reaction: H2O + hypoxanthine + NAD → H+ + XAN + NADH
Takes place in: cytosol
Catalysed by: XDH dimer, hypoxanthine dehydrogenase activity
Where:
  XDH dimer = complex of FAD(3-), 2 XDH, 2 Iron Sulfur Cluster, MPT
  MPT = molybdopterin
References, PMID: 23203137, 17301077, 8670112
Next: step 7

(7) XDH dehydrogenates xanthine to form urate
Reaction: XAN + H2O + NAD → H+ + urate + NADH
Takes place in: cytosol
Catalysed by: XDH dimer, xanthine dehydrogenase activity (EC 1.17.1.4)
Where:
  urate = 7,9-dihydro-1H-purine-2,6,8(3H)-trione
References, PMID: 23203137, 17301077, 8670112

(8) XDH oxidizes hypoxanthine to form xanthine
Reaction: H2O + O2 + hypoxanthine → XAN + H2O2
Takes place in: cytosol
Catalysed by: XDH dimer, hypoxanthine oxidase activity
References, PMID: 23203137, 17301077, 8670112
Next: step 9
Leads on, in another pathway, to: 2 glutathione, reduced + H2O2 => glutathione, oxidized + 2 H2O (in Detoxification of Reactive Oxygen Species); 2 H2O2 => O2 + 2 H2O (in Detoxification of Reactive Oxygen Species)

(9) XDH oxidizes xanthine to form urate
Reaction: XAN + H2O + O2 → urate + H2O2
Takes place in: cytosol
Catalysed by: XDH dimer, xanthine oxidase activity (EC 1.17.3.2)
References, PMID: 23203137, 17301077, 8670112
Leads on, in another pathway, to: 2 glutathione, reduced + H2O2 => glutathione, oxidized + 2 H2O (in Detoxification of Reactive Oxygen Species); 2 H2O2 => O2 + 2 H2O (in Detoxification of Reactive Oxygen Species)

(10) ITPA hydrolyses ITP to IMP
Reaction: ITP + H2O → H+ + IMP + PPi
Takes place in: cytosol
Catalysed by: ITPA dimer, ITP diphosphatase activity (EC 3.6.1.66)
Positive regulators: Mg2+
Where:
  ITPA dimer = complex of 2 ITPA
References, PMID: 11278832, 20081199

(11) AMP + H2O => adenosine + phosphate
Reaction: AMP + H2O → Ade-Rib + Pi
Takes place in: cytosol
Catalysed by: NT5C1B, 5'-nucleotidase activity (EC 3.1.3.5)
Positive regulators: ADP
Where:
  Ade-Rib = adenosine
References, PMID: 12750059, 11690631

(12) XTP + H2O => XMP + PPi
Reaction: XTP + H2O → H+ + XMP + PPi
Takes place in: cytosol
Catalysed by: ITPA dimer, XTP diphosphatase activity (EC 3.6.1.66)
Positive regulators: Mg2+
Where:
  XMP = 5'-xanthylate(2-)
References, PMID: 11278832, 20081199

(13) ITPA hydrolyses dITP to dIMP
Reaction: dITP + H2O → dIMP(2-) + H+ + PPi
Takes place in: cytosol
Catalysed by: ITPA dimer, dITP diphosphatase activity (EC 3.6.1.66)
Positive regulators: Mg2+
References, PMID: 11278832, 20081199

(14) IMP + H2O => inosine + phosphate
Reaction: H2O + (d)GMP, (d)IMP → Gu-Rib, dG, Ino, dI + Pi
Takes place in: cytosol
Catalysed by: NT5C dimer, 5'-nucleotidase activity (EC 3.1.3.5)
Where:
  NT5C dimer = complex of 2 Mg2+, 2 NT5C
References, PMID: 10681516, 11083867, 2157703

(15) IMP + H2O => inosine + phosphate
Reaction: (d)AMP, (d)GMP, (d)IMP + H2O → (d)A, (d)G, (d)I + Pi
Takes place in: cytosol
Catalysed by: NT5C1A tetramer, 5'-nucleotidase activity (EC 3.1.3.5)
Positive regulators: ADP
Where:
  (d)AMP, (d)GMP, (d)IMP = any of AMP, dAMP, GMP, dGMP, IMP, dIMP(2-)
  dAMP = 2'-deoxyadenosine 5'-monophosphate(2-)
  (d)A, (d)G, (d)I = any of Ade-Rib, dA, Gua-Rib, dG, Ino, dI
  dA = 2'-deoxyadenosine
  NT5C1A tetramer = complex of 4 NT5C1A, 4 Mg2+
References, PMID: 12947102, 11133996, 2344353, 10364222

(16) IMP + H2O => inosine + phosphate
Reaction: H2O + AMP, dAMP, GMP, IMP → Pi + Ade-Rib, dA, Gua-Rib, Ino
Takes place in: extracellular region
Catalysed by: NT5E:Zn2+ dimer [plasma membrane], 5'-nucleotidase activity (EC 3.1.3.5)
Where:
  AMP, dAMP, GMP, IMP = any of AMP, dAMP, GMP, IMP(2-)
  Ade-Rib, dA, Gua-Rib, Ino = any of Ade-Rib, dA, Gua-Rib, Ino
  NT5E:Zn2+ dimer = complex of 2 NT5E, 2 Zn2+
References, PMID: 1637327, 3036115, 2129526

Genes (sub-pathways included) (18): Adprm, Dnph1, Gda, Itpa, Nt5c, Nt5c1a, Nt5c1b, Nt5c2, Nt5e, Nudt1, Nudt15, Nudt16, Nudt18, Nudt5, Nudt9, Pnp, Pnp2, Xdh